A KEGG organism pathway
Organism: Actinobaculum sp. 313 (Prokaryotes > Bacteria > Actinomycetota > Actinobaculum)
Derived from the reference map by orthology, which does not show that the pathway is active here.

[Reactions]
L-Tyrosine <=> 3-(4-Hydroxyphenyl)pyruvate. L-Tyrosine + 2-Oxoglutarate <=> 3-(4-Hydroxyphenyl)pyruvate + L-Glutamate (R00734, EC 2.6.1.1, 2.6.1.9). Catalysed by aspartate aminotransferase: DDD63_03525; histidinol-phosphate aminotransferase: DDD63_05605.
Succinate semialdehyde => Succinate. Succinate semialdehyde + NAD+ + H2O <=> Succinate + NADH + H+ (R00713, EC 1.2.1.16). Catalysed by succinate-semialdehyde dehydrogenase / glutarate-semialdehyde dehydrogenase: gabD2 (DDD63_02375).
Succinate semialdehyde => Succinate. Succinate semialdehyde + NADP+ + H2O <=> Succinate + NADPH + H+ (R00714, EC 1.2.1.16, 1.2.1.79). Catalysed by succinate-semialdehyde dehydrogenase / glutarate-semialdehyde dehydrogenase: gabD2.

The pathway described above: Tyrosine metabolism - Actinobaculum sp. 313
KEGG pathway actt00350
Class: Metabolism > Amino acid metabolism
